One subsystem of EMBL GEMs Rhodanobacter fulvus Jip2, a genome-scale metabolic model of Rhodanobacter fulvus Jip2: 4 reactions and 4 genes.
The model file names no subsystems; reactions are grouped by the subsystem or pathway that their identifiers have in BiGG, VMH, KEGG or MetaCyc, so a group may be only a fragment of its pathway.

reaction | equation | compartment | EC | gene rule | PMID
Malic enzyme (NADP) | L-Malate + NADP+ => CO2 + NADPH + Pyruvate | cytosol | 1.1.1.40 | WP_007081276.1 | -
Inorganic diphosphatase | H2O + Diphosphate => H+ + 2 Phosphate | cytosol | 3.6.1.1 | WP_007081088.1 or WP_007082761.1 | -
Inorganic triphosphatase | H2O + Inorganic triphosphate => H+ + Phosphate + Diphosphate | cytosol | 3.6.1.25 | WP_007082761.1 | -
Phosphoenolpyruvate carboxylase | CO2 + H2O + Phosphoenolpyruvate => H+ + Oxaloacetate + Phosphate | cytosol | 4.1.1.31 | WP_007081118.1 | -

Genes: WP_007081276.1, WP_007081088.1, WP_007082761.1, WP_007081118.1

Subsystem: Anaplerotic Reactions